Pathway: Fructose and mannose metabolism - Corynebacterium zhongnanshanii
KEGG pathway czo00051
Organism: Corynebacterium zhongnanshanii (Prokaryotes > Bacteria > Actinomycetota > Corynebacterium)
The steps and any description are KEGG's general ones. This genome's genes are matched to them by orthology.
Class: Metabolism > Carbohydrate metabolism

## GDP-Man biosynthesis, Fru-6P => GDP-Man (module M01000, complete in this genome)
1. D-Fructose 6-phosphate <=> D-Mannose 6-phosphate. D-Mannose 6-phosphate <=> D-Fructose 6-phosphate (R00772, EC 5.3.1.8). Catalysed by mannose-6-phosphate isomerase: manA (IAU67_07415).
2. D-Mannose 6-phosphate <=> D-Mannose 1-phosphate (R01818, EC 5.4.2.8). Catalysed by phosphomannomutase: IAU67_07420, IAU67_07600.
3. D-Mannose 1-phosphate => GDP-mannose. GTP + D-Mannose 1-phosphate <=> Diphosphate + GDP-mannose (R00885, EC 2.7.7.13). Catalysed by mannose-1-phosphate guanylyltransferase: IAU67_07440.

## Further reactions
- D-Fructose 6-phosphate => D-Fructose 1,6-bisphosphate. ATP + D-Fructose 6-phosphate <=> ADP + D-Fructose 1,6-bisphosphate (R00756, EC 2.7.1.11). Catalysed by ATP-dependent phosphofructokinase / diphosphate-dependent phosphofructokinase: IAU67_05905.
- D-Fructose 1,6-bisphosphate => D-Fructose 6-phosphate. D-Fructose 1,6-bisphosphate + H2O <=> D-Fructose 6-phosphate + Orthophosphate (R00762, EC 3.1.3.11). Catalysed by fructose-1,6-bisphosphatase II: glpX (IAU67_06500).
- D-Fructose 6-phosphate <=> D-Fructose 1,6-bisphosphate. Diphosphate + D-Fructose 6-phosphate <=> Orthophosphate + D-Fructose 1,6-bisphosphate (R00764, EC 2.7.1.90). Catalysed by ATP-dependent phosphofructokinase / diphosphate-dependent phosphofructokinase: IAU67_05905.
- D-Fructose 1,6-bisphosphate <=> D-Glyceraldehyde 3-phosphate. D-Fructose 1,6-bisphosphate <=> Glycerone phosphate + D-Glyceraldehyde 3-phosphate (R01068, EC 4.1.2.13). Catalysed by fructose-bisphosphate aldolase, class II: fbaA (IAU67_01170).
- D-Glyceraldehyde 3-phosphate <=> Glycerone phosphate (R01015, EC 5.3.1.1). Catalysed by triosephosphate isomerase (TIM): IAU67_04540.
- D-Fructose 1-phosphate <=> Glycerone phosphate + D-Glyceraldehyde (R02568, EC 4.1.2.13). Catalysed by fructose-bisphosphate aldolase, class II: fbaA.
- D-Allose 6-phosphate <=> D-Allulose 6-phosphate (R09030, EC 5.3.1.6). Catalysed by ribose 5-phosphate isomerase B: IAU67_02585.

## Modules complete in this genome
- GDP-Man biosynthesis, Fru-6P => GDP-Man (M01000)
